# Carbon fixation in photosynthetic organisms - Glycocaulis alkaliphilus
KEGG pathway gak00710
Organism: Glycocaulis alkaliphilus (Prokaryotes > Bacteria > Alphaproteobacteria > Glycocaulis)
Projected from a reference pathway through KEGG orthologs, so not all of it need apply to this organism.
Only part of this genome's gene assignments is listed here.
Class: Metabolism > Energy metabolism

## CAM (Crassulacean acid metabolism), dark (module M00168, complete in this genome)
Step 1: Phosphoenolpyruvate + CO2 => Oxaloacetate. Orthophosphate + Oxaloacetate <=> H2O + Phosphoenolpyruvate + CO2 (R00345, EC 4.1.1.31). Catalysed by phosphoenolpyruvate carboxylase: X907_2608.
Step 2: Oxaloacetate => (S)-Malate. (S)-Malate + NAD+ <=> Oxaloacetate + NADH + H+ (R00342, EC 1.1.1.37). Catalysed by malate dehydrogenase: X907_0024.

## CAM (Crassulacean acid metabolism), light (module M00169, complete in this genome)
Step 1: (S)-Malate <=> Pyruvate + CO2. (S)-Malate + NADP+ <=> Pyruvate + CO2 + NADPH + H+ (R00216, EC 1.1.1.40). Catalysed by malate dehydrogenase (oxaloacetate-decarboxylating)(NADP+): X907_0111, X907_1710.
Step 2: Pyruvate => Phosphoenolpyruvate. ATP + Pyruvate + Orthophosphate <=> AMP + Phosphoenolpyruvate + Diphosphate (R00206, EC 2.7.9.1). Catalysed by pyruvate, orthophosphate dikinase: X907_1965.

## Reductive pentose phosphate cycle (Calvin cycle) (module M00165, partly present)
Step 1: CO2 + D-Ribulose 1,5-bisphosphate => 3-Phospho-D-glycerate. Reaction R00024.
Step 2: 3-Phospho-D-glycerate => 3-Phospho-D-glyceroyl phosphate. ATP + 3-Phospho-D-glycerate <=> ADP + 3-Phospho-D-glyceroyl phosphate (R01512, EC 2.7.2.3). Catalysed by phosphoglycerate kinase: X907_2655.
Step 3: 3-Phospho-D-glyceroyl phosphate => D-Glyceraldehyde 3-phosphate. D-Glyceraldehyde 3-phosphate + Orthophosphate + NAD+ <=> 3-Phospho-D-glyceroyl phosphate + NADH + H+ (R01061, EC 1.2.1.12). Catalysed by glyceraldehyde 3-phosphate dehydrogenase (phosphorylating): X907_2656.
Step 4: D-Glyceraldehyde 3-phosphate <=> Glycerone phosphate (R01015, EC 5.3.1.1). Catalysed by triosephosphate isomerase (TIM): X907_1751.
Step 5: D-Glyceraldehyde 3-phosphate + Glycerone phosphate => D-Fructose 1,6-bisphosphate. D-Fructose 1,6-bisphosphate <=> Glycerone phosphate + D-Glyceraldehyde 3-phosphate (R01068, EC 4.1.2.13). Catalysed by fructose-bisphosphate aldolase, class I: X907_2654.
Step 6: D-Fructose 1,6-bisphosphate => D-Fructose 6-phosphate. D-Fructose 1,6-bisphosphate + H2O <=> D-Fructose 6-phosphate + Orthophosphate (R00762, EC 3.1.3.11). Catalysed by fructose-1,6-bisphosphatase II / sedoheptulose-1,7-bisphosphatase: X907_1817.
Step 7: D-Fructose 6-phosphate + D-Glyceraldehyde 3-phosphate <=> D-Erythrose 4-phosphate + D-Xylulose 5-phosphate (R01067, EC 2.2.1.1). Catalysed by transketolase: X907_2336.
Step 8: D-Erythrose 4-phosphate + Glycerone phosphate => Sedoheptulose 1,7-bisphosphate. Sedoheptulose 1,7-bisphosphate <=> Glycerone phosphate + D-Erythrose 4-phosphate (R01829, EC 4.1.2.13). Catalysed by fructose-bisphosphate aldolase, class I: X907_2654.
Step 9: From the product of step 7: D-Erythrose 4-phosphate + D-Fructose 6-phosphate => Sedoheptulose 7-phosphate + D-Glyceraldehyde 3-phosphate. Sedoheptulose 7-phosphate + D-Glyceraldehyde 3-phosphate <=> D-Erythrose 4-phosphate + D-Fructose 6-phosphate (R08575, EC 2.2.1.2). Catalysed by transaldolase: X907_2349.
Step 10: From the product of step 8: Sedoheptulose 1,7-bisphosphate => Sedoheptulose 7-phosphate. Sedoheptulose 1,7-bisphosphate + H2O <=> Sedoheptulose 7-phosphate + Orthophosphate (R01845, EC 3.1.3.11, 3.1.3.37). Catalysed by fructose-1,6-bisphosphatase II / sedoheptulose-1,7-bisphosphatase: X907_1817.
Step 11: Sedoheptulose 7-phosphate + D-Glyceraldehyde 3-phosphate <=> D-Ribose 5-phosphate + D-Xylulose 5-phosphate (R01641, EC 2.2.1.1). Catalysed by transketolase: X907_2336.
Step 12: D-Ribose 5-phosphate <=> D-Ribulose 5-phosphate (R01056, EC 5.3.1.6). Catalysed by ribose 5-phosphate isomerase A: X907_2473.
Step 13: From the product of step 11: D-Xylulose 5-phosphate => D-Ribulose 5-phosphate. D-Ribulose 5-phosphate <=> D-Xylulose 5-phosphate (R01529, EC 5.1.3.1). Catalysed by ribulose-phosphate 3-epimerase: X907_0328.
Step 14: D-Ribulose 5-phosphate => D-Ribulose 1,5-bisphosphate. Reaction R01523.

## Further reactions
Oxaloacetate => Phosphoenolpyruvate. ATP + Oxaloacetate <=> ADP + Phosphoenolpyruvate + CO2 (R00341, EC 4.1.1.49). Catalysed by phosphoenolpyruvate carboxykinase (ATP): X907_2147.

## Modules complete in this genome
CAM (Crassulacean acid metabolism), dark (M00168)
CAM (Crassulacean acid metabolism), light (M00169)
